Pathway: Galactose metabolism - Rhodococcus sacchari
KEGG pathway rsf00052
Organism: Rhodococcus sacchari (Prokaryotes > Bacteria > Actinomycetota > Rhodococcus)
The steps and any description are KEGG's general ones. This genome's genes are matched to them by orthology.
Only part of this genome's gene assignments is listed here.
Class: Metabolism > Carbohydrate metabolism

UDP-Gal biosynthesis, Gal => UDP-Gal (module M00554, complete in this genome)
(1) alpha-D-Galactose => alpha-D-Galactose 1-phosphate. ATP + alpha-D-Galactose <=> ADP + alpha-D-Galactose 1-phosphate (R01092, EC 2.7.1.6). Catalysed by galactokinase: galK (OED52_17290).
(2) alpha-D-Galactose 1-phosphate <=> UDP-alpha-D-galactose. UDP-glucose + alpha-D-Galactose 1-phosphate <=> D-Glucose 1-phosphate + UDP-alpha-D-galactose (R00955, EC 2.7.7.12). Catalysed by UDPglucose--hexose-1-phosphate uridylyltransferase: galT (OED52_17295).

Further reactions
UDP-alpha-D-galactose <=> UDP-glucose. UDP-glucose <=> UDP-alpha-D-galactose (R00291, EC 5.1.3.2). Catalysed by UDP-glucose 4-epimerase: galE (OED52_09000).
alpha-D-Glucose <=> alpha-D-Glucose 6-phosphate. ATP + alpha-D-Glucose <=> ADP + alpha-D-Glucose 6-phosphate (R01786, EC 2.7.1.2). Catalysed by glucokinase: OED52_18145.
D-Glucose 1-phosphate <=> alpha-D-Glucose 6-phosphate (R00959, EC 5.4.2.2). Catalysed by phosphoglucomutase: pgm (OED52_13520).

Modules complete in this genome
UDP-Gal biosynthesis, Gal => UDP-Gal (M00554)
UDP-Galf biosynthesis, UDP-Glc => UDP-Galf (M01004)
